Biotin metabolism - Methanococcoides methylutens
KEGG pathway mmet00780
Organism: Methanococcoides methylutens (Prokaryotes > Archaea > Methanobacteriota > Methanococcoides)
The steps and any description are KEGG's general ones. This genome's genes are matched to them by orthology.
Class: Metabolism > Metabolism of cofactors and vitamins

Biotin (vitamin H or vitamin B7) is the essential cofactor of biotin-dependent carboxylases, such as pyruvate carboxylase and acetyl-CoA carboxylase. Mammals cannot synthesize biotin, while in bacteria, fungi, and plants it is synthesized from pimelate thioester through different pathways. In E. coli and many organisms, pimelate thioester is derived from malonyl-ACP. The pathway starts with the methylation to malonyl-ACP methyl ester, followed by the fatty acid chain elongation cycle to form pimeloyl-ACP methyl ester, which is then demethylated to form pimeloyl-ACP. Pimeloyl-ACP is converted to biotin through the final four steps in the biotin bicyclic ring assembly, which are conserved among biotin-producing organisms. In B. subtilis, biotin is derived from pimeloyl-ACP formed by oxidative cleavage of long-chain acyl-ACPs. Some bacteria synthesize biotin from pimeloyl-CoA derived from pimelate. Biotin is covalently attached to biotin-dependent carboxylase by biotin protein ligase, also known as holocarboxylase synthase in mammals, to form an active holocarboxylase. After degradation of the biotinylated carboxylase into biocytin, it is further degraded by biotinidase to release free biotin, which is recycled in holocarboxylase synthesis. Biotin is catabolized by beta-oxidation of the valeric acid side chain or oxidation of sulfur in the heterocyclic ring.

## Reactions
3-Ketoglutaryl-[acp] methyl ester => 3-Hydroxyglutaryl-[acp] methyl ester. 3-Ketoglutaryl-[acp] methyl ester + NADPH + H+ <=> 3-Hydroxyglutaryl-[acp] methyl ester + NADP+ (R10116, EC 1.1.1.100). Catalysed by 3-oxoacyl-[acyl-carrier protein] reductase: MCMEM_1392.
3-Ketopimeloyl-[acp] methyl ester => 3-Hydroxypimeloyl-[acp] methyl ester. 3-Ketopimeloyl-[acp] methyl ester + NADPH + H+ <=> 3-Hydroxypimeloyl-[acp] methyl ester + NADP+ (R10120, EC 1.1.1.100). Catalysed by 3-oxoacyl-[acyl-carrier protein] reductase: MCMEM_1392.
Biotin => Biotinyl-5'-AMP. ATP + Biotin <=> Diphosphate + Biotinyl-5'-AMP (R01074, EC 6.3.4.15). Catalysed by BirA family transcriptional regulator, biotin operon repressor / biotin---[acetyl-CoA-carboxylase] ligase: MCMEM_0569.
Biotinyl-5'-AMP => Holo-[carboxylase]. Biotinyl-5'-AMP + Apo-[carboxylase] <=> AMP + Holo-[carboxylase] (R05145, EC 6.3.4.15). Catalysed by BirA family transcriptional regulator, biotin operon repressor / biotin---[acetyl-CoA-carboxylase] ligase: MCMEM_0569.

## Compounds on the reference map, across all species
L-Lysine; Urea; Biotin; 7,8-Diaminononanoate; Pimeloyl-CoA; 8-Amino-7-oxononanoate; Malonyl-[acyl-carrier protein]; Biotinyl-CoA; Dethiobiotin; Pimelate; Biocytin; Biotinyl-5'-AMP; Holo-[carboxylase]; Malonyl-[acp] methyl ester; Pimeloyl-[acyl-carrier protein]; Pimeloyl-[acyl-carrier protein] methyl ester; 3-Ketoglutaryl-[acp] methyl ester; 3-Hydroxyglutaryl-[acp] methyl ester; Enoylglutaryl-[acp] methyl ester; Glutaryl-[acp] methyl ester; 3-Ketopimeloyl-[acp] methyl ester; 3-Hydroxypimeloyl-[acp] methyl ester; Enoylpimeloyl-[acp] methyl ester; Bisnorbiotin; Tetranorbiotin; Biotin sulfoxide; Biotin sulfone; Long-chain acyl-[acyl-carrier protein]; 8-Amino-7-(carboxyamino)nonanoate

## Related pathways
Fatty acid biosynthesis; Lysine degradation
